Organism: Durio zibethinus
Source: MapMan bin assignment (PLAZA 5.0)

Genes assigned to this bin (2):
- Duzib187G0134
- Duzib264G0191

MapMan bin: Protein biosynthesis > ribosome biogenesis > large ribosomal subunit (LSU) > LSU processome > pre-60S ribosomal subunit nuclear assembly > PES-BOP1-WDR12 (PeBoW) complex > component PES
Identifier: 17.1.2.2.1.10.1
Parent bin: Protein biosynthesis > ribosome biogenesis > large ribosomal subunit (LSU) > LSU processome > pre-60S ribosomal subunit nuclear assembly > PES-BOP1-WDR12 (PeBoW) complex
